# Lysine biosynthesis - Nocardioides baekrokdamisoli
KEGG pathway nbe00300
Organism: Nocardioides baekrokdamisoli (Prokaryotes > Bacteria > Actinomycetota > Nocardioides)
The steps and any description are KEGG's general ones. This genome's genes are matched to them by orthology.
Only part of this genome's gene assignments is listed here.
Class: Metabolism > Amino acid metabolism

[Lysine biosynthesis, succinyl-DAP pathway, aspartate => lysine (module M00016, complete in this genome)]
(1) L-Aspartate => 4-Phospho-L-aspartate. ATP + L-Aspartate <=> ADP + 4-Phospho-L-aspartate (R00480, EC 2.7.2.4). Catalysed by aspartate kinase: Back2_19540.
(2) 4-Phospho-L-aspartate => L-Aspartate 4-semialdehyde. L-Aspartate 4-semialdehyde + Orthophosphate + NADP+ <=> 4-Phospho-L-aspartate + NADPH + H+ (R02291, EC 1.2.1.11). Catalysed by aspartate-semialdehyde dehydrogenase: asd (Back2_19550).
(3) L-Aspartate 4-semialdehyde => (2S,4S)-4-Hydroxy-2,3,4,5-tetrahydrodipicolinate. L-Aspartate 4-semialdehyde + Pyruvate <=> (2S,4S)-4-Hydroxy-2,3,4,5-tetrahydrodipicolinate + H2O (R10147, EC 4.3.3.7). Catalysed by 4-hydroxy-tetrahydrodipicolinate synthase: dapA2 (Back2_01180).
(4) (2S,4S)-4-Hydroxy-2,3,4,5-tetrahydrodipicolinate => 2,3,4,5-Tetrahydrodipicolinate. 2,3,4,5-Tetrahydrodipicolinate + NAD+ + H2O <=> (2S,4S)-4-Hydroxy-2,3,4,5-tetrahydrodipicolinate + NADH + H+ (R04198, EC 1.17.1.8). Catalysed by 4-hydroxy-tetrahydrodipicolinate reductase: dapB (Back2_25500). Alternatively: 2,3,4,5-Tetrahydrodipicolinate + NADP+ + H2O <=> (2S,4S)-4-Hydroxy-2,3,4,5-tetrahydrodipicolinate + NADPH + H+ (R04199, EC 1.17.1.8). Catalysed by 4-hydroxy-tetrahydrodipicolinate reductase: dapB.
(5) 2,3,4,5-Tetrahydrodipicolinate => N-Succinyl-2-L-amino-6-oxoheptanedioate. Succinyl-CoA + 2,3,4,5-Tetrahydrodipicolinate + H2O <=> CoA + N-Succinyl-2-L-amino-6-oxoheptanedioate (R04365, EC 2.3.1.117). Catalysed by 2,3,4,5-tetrahydropyridine-2,6-dicarboxylate N-succinyltransferase: dapD (Back2_10110).
(6) N-Succinyl-2-L-amino-6-oxoheptanedioate <=> N-Succinyl-LL-2,6-diaminoheptanedioate. N-Succinyl-LL-2,6-diaminoheptanedioate + 2-Oxoglutarate <=> N-Succinyl-2-L-amino-6-oxoheptanedioate + L-Glutamate (R04475, EC 2.6.1.17). Catalysed by acetylornithine/N-succinyldiaminopimelate aminotransferase: argD (Back2_26560); N-succinyldiaminopimelate aminotransferase: Back2_15550.
(7) N-Succinyl-LL-2,6-diaminoheptanedioate => LL-2,6-Diaminoheptanedioate. N-Succinyl-LL-2,6-diaminoheptanedioate + H2O <=> Succinate + LL-2,6-Diaminoheptanedioate (R02734, EC 3.5.1.18). Catalysed by succinyl-diaminopimelate desuccinylase: Back2_10080.
(8) LL-2,6-Diaminoheptanedioate <=> meso-2,6-Diaminoheptanedioate (R02735, EC 5.1.1.7). Catalysed by diaminopimelate epimerase: dapF (Back2_11640).
(9) meso-2,6-Diaminoheptanedioate => L-Lysine. meso-2,6-Diaminoheptanedioate <=> L-Lysine + CO2 (R00451, EC 4.1.1.20). Catalysed by diaminopimelate decarboxylase: lysA (Back2_06480).

[Further reactions]
  2-Oxoadipate <=> L-2-Aminoadipate. L-2-Aminoadipate + 2-Oxoglutarate <=> 2-Oxoadipate + L-Glutamate (R01939, EC 2.6.1.39). Catalysed by 2-aminoadipate transaminase: avtA (Back2_16820).
  meso-2,6-Diaminoheptanedioate => UDP-N-acetylmuramoyl-L-alanyl-gamma-D-glutamyl-meso-2,6-diaminopimelate. ATP + UDP-N-acetylmuramoyl-L-alanyl-D-glutamate + meso-2,6-Diaminoheptanedioate <=> ADP + Orthophosphate + UDP-N-acetylmuramoyl-L-alanyl-gamma-D-glutamyl-meso-2,6-diaminopimelate (R02788, EC 6.3.2.13). Catalysed by UDP-N-acetylmuramoyl-L-alanyl-D-glutamate--2,6-diaminopimelate ligase: murE (Back2_26090).
  UDP-N-acetylmuramoyl-L-alanyl-gamma-D-glutamyl-meso-2,6-diaminopimelate => UDP-N-acetylmuramoyl-L-alanyl-D-glutamyl-6-carboxy-L-lysyl-D-alanyl-D-alanine. ATP + UDP-N-acetylmuramoyl-L-alanyl-gamma-D-glutamyl-meso-2,6-diaminopimelate + D-Alanyl-D-alanine <=> ADP + Orthophosphate + UDP-N-acetylmuramoyl-L-alanyl-D-glutamyl-6-carboxy-L-lysyl-D-alanyl-D-alanine (R04617, EC 6.3.2.10). Catalysed by UDP-N-acetylmuramoyl-tripeptide--D-alanyl-D-alanine ligase: murF (Back2_24670).
  L-Homoserine <=> L-Aspartate 4-semialdehyde. L-Homoserine + NAD+ <=> L-Aspartate 4-semialdehyde + NADH + H+ (R01773, EC 1.1.1.3). Catalysed by homoserine dehydrogenase: Back2_06470.
  L-Homoserine <=> L-Aspartate 4-semialdehyde. L-Homoserine + NADP+ <=> L-Aspartate 4-semialdehyde + NADPH + H+ (R01775, EC 1.1.1.3). Catalysed by homoserine dehydrogenase: Back2_06470.

[Modules complete in this genome]
  Lysine biosynthesis, succinyl-DAP pathway, aspartate => lysine (M00016)
